Organism: Amborella trichopoda
Source: MapMan bin assignment (PLAZA 5.0)

Genes assigned to this bin (1):
- ATR0329G044

MapMan bin: Vesicle trafficking > post-Golgi trafficking > clathrin coated vesicle (CCV) machinery > AP-2 cargo adaptor complex > large subunit beta (AP1/2B)
Identifier: 22.3.1.3.2
Parent bin: Vesicle trafficking > post-Golgi trafficking > clathrin coated vesicle (CCV) machinery > AP-2 cargo adaptor complex
